Siroheme biosynthesis in Brettanomyces nanus

Class: Porphyrin-containing compound metabolism. Proteins placed by automatic annotation (unreviewed entries).

Other members. Genes: FOA43_003079 (A0A875RQ10)
